Peptidoglycan biosynthesis in Exiguobacterium sp. AT1b

Class: Cell wall biogenesis. Proteins placed by automatic annotation (unreviewed entries).

Member: D-alanine--D-alanine ligase (EC 6.3.2.4). Genes: ddl (EAT1b_2979, C4L6L4)
  2 D-alanine + ATP = D-alanyl-D-alanine + ADP + phosphate + H(+) [RHEA:11224]
Member: UDP-N-acetylmuramate dehydrogenase (EC 1.3.1.98). Genes: murB (EAT1b_2027, C4L0Y7)
  UDP-N-acetyl-alpha-D-muramate + NADP(+) = UDP-N-acetyl-3-O-(1-carboxyvinyl)-alpha-D-glucosamine + NADPH + H(+) [RHEA:12248]
Member: glutamate racemase (EC 5.1.1.3). Genes: murI (EAT1b_2632, C4L4I5)
  L-glutamate = D-glutamate [RHEA:12813]
Member: UDP-N-acetylmuramoyl-L-alanine--D-glutamate ligase (EC 6.3.2.9). Genes: murD (EAT1b_2836, C4L5U4)
  UDP-N-acetyl-alpha-D-muramoyl-L-alanine + D-glutamate + ATP = UDP-N-acetyl-alpha-D-muramoyl-L-alanyl-D-glutamate + ADP + phosphate + H(+) [RHEA:16429]
Member: UDP-N-acetylglucosamine 1-carboxyvinyltransferase (EC 2.5.1.7). Genes: murA (EAT1b_1305, C4KYR9), murA (EAT1b_1347, C4KYW1)
  phosphoenolpyruvate + UDP-N-acetyl-alpha-D-glucosamine = UDP-N-acetyl-3-O-(1-carboxyvinyl)-alpha-D-glucosamine + phosphate [RHEA:18681]
Member: UDP-N-acetylmuramoyl-tripeptide--D-alanyl-D-alanine ligase (EC 6.3.2.10). Genes: murF (EAT1b_2834, C4L5U2)
  D-alanyl-D-alanine + UDP-N-acetyl-alpha-D-muramoyl-L-alanyl-gamma-D-glutamyl-meso-2,6-diaminopimelate + ATP = UDP-N-acetyl-alpha-D-muramoyl-L-alanyl-gamma-D-glutamyl-meso-2,6-diaminopimeloyl-D-alanyl-D-alanine + ADP + phosphate + H(+) [RHEA:28374]
Member: phospho-N-acetylmuramoyl-pentapeptide-transferase (EC 2.7.8.13). Genes: mraY (EAT1b_2835, C4L5U3)
  UDP-N-acetyl-alpha-D-muramoyl-L-alanyl-gamma-D-glutamyl-meso-2,6-diaminopimeloyl-D-alanyl-D-alanine + di-trans,octa-cis-undecaprenyl phosphate = di-trans,octa-cis-undecaprenyl diphospho-N-acetyl-alpha-D-muramoyl-L-alanyl-D-glutamyl-meso-2,6-diaminopimeloyl-D-alanyl-D-alanine + UMP [RHEA:28386]
Other members. Genes: murE (EAT1b_1488, C4KZA1), EAT1b_1716 (C4KZX9), murE (EAT1b_2963, C4L6J8)
